Organism: Sphingomonas ginsenosidimutans. Proteins placed by automatic annotation (unreviewed entries).

Member: gamma-glutamyltransferase (EC 2.3.2.2); glutathione gamma-glutamate hydrolase (EC 3.4.19.13). Genes: ggt (COA17_13625, A0A2A4HWR9)
  an N-terminal (5-L-glutamyl)-[peptide] + an alpha-amino acid = 5-L-glutamyl amino acid + an N-terminal L-alpha-aminoacyl-[peptide] [RHEA:23904]
  glutathione + H2O = L-cysteinylglycine + L-glutamate [RHEA:28807]
  an S-substituted glutathione + H2O = an S-substituted L-cysteinylglycine + L-glutamate [RHEA:59468]
Member: glutathione gamma-glutamate hydrolase (EC 3.4.19.13); gamma-glutamyltransferase (EC 2.3.2.2). Genes: ggt (COA17_13165, A0A2A4HVD1)
  glutathione + H2O = L-cysteinylglycine + L-glutamate [RHEA:28807]
  an S-substituted glutathione + H2O = an S-substituted L-cysteinylglycine + L-glutamate [RHEA:59468]
  an N-terminal (5-L-glutamyl)-[peptide] + an alpha-amino acid = 5-L-glutamyl amino acid + an N-terminal L-alpha-aminoacyl-[peptide] [RHEA:23904]

Pathway: glutathione metabolism (sulfur metabolism) in Sphingomonas ginsenosidimutans.
